A KEGG organism pathway
Organism: Labeo rohita (rohu) (Eukaryotes > Animals > Fishes > Cypriniformes)
Genes are placed on KEGG's reference pathway by orthology. The organism may not use every step.

Reactions:
* 1-Methylxanthine => 1-Methyluric acid. 1-Methylxanthine + H2O + Oxygen <=> 1-Methyluric acid + Hydrogen peroxide (R07942, EC 1.17.3.2). Catalysed by xanthine dehydrogenase/oxidase: xdh (127179899).
* 1,3,7-Trimethyluric acid => 3,6,8-Trimethylallantoin. 1,3,7-Trimethyluric acid + Oxygen + 2 H2O <=> 3,6,8-Trimethylallantoin + CO2 + Hydrogen peroxide (R07981, EC 1.7.3.3). Catalysed by urate oxidase: uox (127172873).
* 1,7-Dimethylxanthine <=> 5-Acetylamino-6-formylamino-3-methyluracil (R07940, EC 2.3.1.5). Catalysed by arylamine N-acetyltransferase: 127167916, zgc:101040 (127180534).
* 1,7-Dimethylxanthine => 1,7-Dimethyluric acid. 1,7-Dimethylxanthine + Oxygen + H2O <=> 1,7-Dimethyluric acid + Hydrogen peroxide (R07977, EC 1.17.3.2). Catalysed by xanthine dehydrogenase/oxidase: xdh.
* Theobromine => 3,7-Dimethyluric acid. Theobromine + H2O + Oxygen <=> 3,7-Dimethyluric acid + Hydrogen peroxide (R07978, EC 1.17.3.2). Catalysed by xanthine dehydrogenase/oxidase: xdh.
* 7-Methylxanthine => 7-Methyluric acid. 7-Methylxanthine + Oxygen + H2O <=> 7-Methyluric acid + Hydrogen peroxide (R07979, EC 1.17.3.2). Catalysed by xanthine dehydrogenase/oxidase: xdh.

Name of this pathway: Caffeine metabolism - Labeo rohita (rohu)
KEGG pathway lroh00232
Class: Metabolism > Biosynthesis of other secondary metabolites
